Peptidyl-diphthamide biosynthesis in Tigriopus californicus

Class: Protein modification. Proteins placed by automatic annotation (unreviewed entries).

Member: diphthine--ammonia ligase (EC 6.3.1.14). Genes: TCAL_09974 (A0A553P2V0)
  diphthine-[translation elongation factor 2] + NH4(+) + ATP = diphthamide-[translation elongation factor 2] + AMP + diphosphate + H(+) [RHEA:19753]
Member: 2-(3-amino-3-carboxypropyl)histidine synthase (EC 2.5.1.108). Genes: TCAL_01232 (A0A553NZF0)
  L-histidyl-[translation elongation factor 2] + S-adenosyl-L-methionine = 2-[(3S)-amino-3-carboxypropyl]-L-histidyl-[translation elongation factor 2] + S-methyl-5'-thioadenosine + H(+) [RHEA:36783]
Member: diphthine methyl ester synthase (EC 2.1.1.314). Genes: TCAL_06878 (A0A553PGP8)
  2-[(3S)-amino-3-carboxypropyl]-L-histidyl-[translation elongation factor 2] + 4 S-adenosyl-L-methionine = diphthine methyl ester-[translation elongation factor 2] + 4 S-adenosyl-L-homocysteine + 3 H(+) [RHEA:42652]
Other members. Genes: TCAL_00649 (A0A553PBY9)
